Organism: Mus musculus (translated from human by orthology)

Regulation collected from pathway and interaction resources:
- Signalling regulators without a cited paper, each acts on [this gene product]: Trim24 [PhosphoPoint]
- Ar (Androgen receptor) regulates transcription of [this gene product] [HTRIdb; PMID 20610535]
- Foxp3 (Forkhead box protein P3) regulates transcription of [this gene product] [HTRIdb; PMID 20554955]
- Znf263 (Zinc finger protein 263) regulates transcription of [this gene product] [ENCODE-proximal, JASPAR, PAZAR, DoRothEA confidence C; PMID 19887448]
- Binding partners, no direction known: Abl1 [DOMINO, SPIKE; PMID 17474147]; Atrx [HPRD, SPIKE; PMID 16169070]; Crk [HINT, InnateDB, Lit-BM-17; PMID 23666597, 21988832]; Eef1a1 [HPRD, SPIKE; PMID 16169070]; Eef1g [HPRD, SPIKE; PMID 16169070]; Fyn [DOMINO, SPIKE; PMID 17474147]; Kat5 [HPRD, Lit-BM-17, SPIKE; PMID 16169070]; Lpl [HPRD, SPIKE; PMID 16169070]; Nck1 [DOMINO, SPIKE; PMID 17474147]; Pik3r1 [DOMINO, SPIKE; PMID 17474147]; Zzef1 [HPRD, SPIKE; PMID 16169070]

Target: Ptpn4
Identifier: Q9WU22
Protein name: Tyrosine-protein phosphatase non-receptor type 4